Thiamine diphosphate biosynthesis in Pan paniscus

Class: Cofactor biosynthesis. Proteins placed by automatic annotation (unreviewed entries).

Sub-pathway: thiamine diphosphate from thiamine
Step 1 of 1. Genes: ENSPPAG00000043939.1 (A0A2R9CLA2)
  thiamine + UTP = thiamine diphosphate + UMP + H(+) [RHEA:79423]

Not placed at a step:
Other members. Genes: ENSPPAG00000043939.1 (A0A2R9CLE0)
